One subsystem of Gut microbiome atlas model msp_0452, a genome-scale metabolic model of unclassified Clostridiales 5 (metagenomic species pangenome msp_0452): 5 reactions.
The model file names no subsystems; reactions are grouped by the subsystem or pathway that their identifiers have in BiGG, VMH, KEGG or MetaCyc, so a group may be only a fragment of its pathway.

1. beta-D-Galactosyl-1,4-beta-D-glucosylceramide galactohydrolase, EC 3.2.1.23
   H2O + LacCer -> beta D-Galactose + Glucocerebroside  (cytosol)

2. D-Glucosyl-N-acylsphingosine glucohydrolase, EC 3.2.1.45
   H2O + Glucocerebroside -> D-Glucose + Ceramide  (cytosol)

3. Acylneuraminyl hydrolase, EC 3.2.1.18
   H2O + GM4 -> Neu5Ac + Cerebroside  (cytosol)

4. beta-D-Galactosyl-1,4-beta-D-glucosylceramide galactohydrolase, EC 3.2.1.23
   H2O + LacCer -> Galactose + Glucocerebroside  (cytosol)

5. Digalactosylceramide galactohydrolase, EC 3.2.1.22
   H2O + Digalactosylceramide -> Galactose + Cerebroside  (cytosol)

Subsystem: Sphingolipid metabolism